Acetoin degradation in Solibacillus silvestris StLB046

Class: Ketone degradation. Proteins placed by automatic annotation (unreviewed entries).

Other members. Genes: acuC (SSIL_1143, F2F8T9)
